Organism: Nocardioides eburneiflavus. Proteins placed by automatic annotation (unreviewed entries).

Other members. Genes: pgsA (EXE59_16895, A0A4Z1C7J1), EXE59_18445 (A0A4Z1CKU2)

Pathway: phospholipid metabolism (lipid metabolism) in Nocardioides eburneiflavus.
